Organism: Rattus norvegicus (translated from human by orthology)

Regulation collected from pathway and interaction resources:
1. A0A0G2JSI8 regulates transcription of [this gene product] [HTRIdb; PMID 20610535]
2. Esr2 regulates transcription of [this gene product] [PAZAR; PMID 21235772]

Target: Cela3b
Identifier: D3ZFG3